Myogenesis

Organism: Dictyostelium discoideum
Source: Reactome R-DDI-525793; GO: positive regulation of muscle cell differentiation (GO:0051149)

Inferred computationally, by protein orthology, from the curated human pathway; names of forms and residue numbers follow that pathway's proteins.

PMID: 15923648

Part of: Developmental Biology

Steps:

1. Phosphorylation of MEF2 proteins by p38
Equation: MEF2 proteins + 5 ATP + phospho-p38 alpha/beta/gamma MAPK => 5 ADP + phospho p38:phospho MEF2
Compartment: nucleoplasm
Catalyst: phospho-p38 alpha/beta/gamma MAPK, protein serine/threonine kinase activity (EC 2.7.11.-)
Where:
  MEF2 proteins = any of MEF2A, Homologues of MEF2C, Homologues of MEF2B, Homologues of MEF2D
  Homologues of MEF2C = any of srfD(1-473), mef2A(1-473)
  Homologues of MEF2B = any of srfD(1-365), mef2A(1-365)
  Homologues of MEF2D = any of srfD(1-521), mef2A(1-521)
  phospho-p38 alpha/beta/gamma MAPK = any of Homologues of p-T180,Y182-MAPK11, Homologues of p-T180,Y182-MAPK14, Homologues of MAPK12
  Homologues of p-T180,Y182-MAPK11 = any of p-T180,Y182-MAPK11 (DDB_G0280855), p-T180,Y182-MAPK11 (DDB_G0280643), p-T180,Y182-MAPK11 (DDB_G0280557)
  p-T180,Y182-MAPK11 (DDB_G0280855): with O-phospho-L-threonine at 180, O4'-phospho-L-tyrosine at 182
  p-T180,Y182-MAPK11 (DDB_G0280643): with O-phospho-L-threonine at 180, O4'-phospho-L-tyrosine at 182
  p-T180,Y182-MAPK11 (DDB_G0280557): with O-phospho-L-threonine at 180, O4'-phospho-L-tyrosine at 182
  Homologues of p-T180,Y182-MAPK14 = any of p-T180,Y182-MAPK14 (DDB_G0280643), p-T180,Y182-MAPK14 (DDB_G0280557)
  p-T180,Y182-MAPK14 (DDB_G0280643): with O-phospho-L-threonine at 180, O4'-phospho-L-tyrosine at 182
  p-T180,Y182-MAPK14 (DDB_G0280557): with O-phospho-L-threonine at 180, O4'-phospho-L-tyrosine at 182
  Homologues of MAPK12 = any of MAPK12 (DDB_G0280855), MAPK12 (DDB_G0280643), MAPK12 (DDB_G0280557)
  phospho p38:phospho MEF2 = complex of phospho-MEF2 proteins, phospho-p38 alpha/beta/gamma MAPK
  phospho-MEF2 proteins = any of Homologues of p-T293,T300,S387-MEF2C, phospho-mef2A(1-507) {O-phospho-L-threonine at 312, O-phospho-L-threonine at 319}, Homologues of MEF2B, Homologues of MEF2D
  Homologues of p-T293,T300,S387-MEF2C = any of phospho-srfD, phospho-mef2A(1-473) {O-phospho-L-threonine at 293, O-phospho-L-threonine at 300, O-phospho-L-serine at 387}
  phospho-srfD: with O-phospho-L-threonine at 293, O-phospho-L-threonine at 300, O-phospho-L-serine at 387
PMID: 9069290, 9858528, 10805738, 9988769, 10330143

Members (5): DDB_G0280557, DDB_G0280643, DDB_G0280855, mef2A, srfD